Secondary metabolism > terpenoids > cycloartenol biosynthesis > squalene synthase
Durio zibethinus, MapMan bin assignment (PLAZA 5.0)

Identifier: 9.1.5.1
Parent bin: Secondary metabolism > terpenoids > cycloartenol biosynthesis

Genes assigned to this bin (3):
- Duzib052G0368
- Duzib132G1239
- Duzib248G1127
